Organism: Aestuariibaculum sediminum. Proteins placed by automatic annotation (unreviewed entries).

Member: lipid IVA 3-deoxy-D-manno-octulosonic acid transferase (EC 2.4.99.12). Genes: ICJ83_12660 (A0A8J6Q099)
  lipid IVA (E. coli) + CMP-3-deoxy-beta-D-manno-octulosonate = alpha-Kdo-(2->6)-lipid IVA (E. coli) + CMP + H(+) [RHEA:28066]

Pathway: LPS core biosynthesis (bacterial outer membrane biogenesis) in Aestuariibaculum sediminum.
